Chlorocyclohexane and chlorobenzene degradation - Sphingomonas suaedae
KEGG pathway ssua00361
Organism: Sphingomonas suaedae (Prokaryotes > Bacteria > Alphaproteobacteria > Sphingomonas)
The steps and any description are KEGG's general ones. This genome's genes are matched to them by orthology.
Class: Metabolism > Xenobiotics biodegradation and metabolism

[Reactions]
* 2,5-Dichloro-carboxymethylenebut-2-en-4-olide => 2,5-Dichloro-4-oxohex-2-enedioate. 2,5-Dichloro-carboxymethylenebut-2-en-4-olide + H2O <=> 2,5-Dichloro-4-oxohex-2-enedioate (R06835, EC 3.1.1.45). Catalysed by carboxymethylenebutenolidase: FPZ54_14545.
* cis-2-Chloro-4-carboxymethylenebut-2-en-1,4-olide => 2-Chloromaleylacetate. cis-2-Chloro-4-carboxymethylenebut-2-en-1,4-olide + H2O <=> 2-Chloromaleylacetate (R05511, EC 3.1.1.45). Catalysed by carboxymethylenebutenolidase: FPZ54_14545.
* trans-4-Carboxymethylenebut-2-en-4-olide => 2-Maleylacetate. trans-4-Carboxymethylenebut-2-en-4-olide + H2O <=> 2-Maleylacetate (R06838, EC 3.1.1.45). Catalysed by carboxymethylenebutenolidase: FPZ54_14545.
* cis-4-Carboxymethylenebut-2-en-4-olide => 2-Maleylacetate. cis-4-Carboxymethylenebut-2-en-4-olide + H2O <=> 2-Maleylacetate (R03893, EC 3.1.1.45). Catalysed by carboxymethylenebutenolidase: FPZ54_14545.
* Protoanemonin => cis-Acetylacrylate. Protoanemonin + H2O <=> cis-Acetylacrylate (R05510, EC 3.1.1.45). Catalysed by carboxymethylenebutenolidase: FPZ54_14545.
* 2,3,5-Trichlorodienelactone => 2,3,5-Trichloromaleylacetate. 2,3,5-Trichlorodienelactone + H2O <=> 2,3,5-Trichloromaleylacetate (R09136, EC 3.1.1.45). Catalysed by carboxymethylenebutenolidase: FPZ54_14545.
